A KEGG organism pathway
Organism: Podospora pseudocomata (Eukaryotes > Fungi > Ascomycetes > Sordariomycetes)
Projected from a reference pathway through KEGG orthologs, so not all of it need apply to this organism.

[Reaction sequence 1]
1. D-Galactose <=> alpha-D-Galactose (R10619, EC 5.1.3.3). Catalysed by aldose 1-epimerase: QC762_307540 (87908955), QC762_500890 (87910425), QC762_501790 (87910506).
2. alpha-D-Galactose => alpha-D-Galactose 1-phosphate. ATP + alpha-D-Galactose <=> ADP + alpha-D-Galactose 1-phosphate (R01092, EC 2.7.1.6). Catalysed by galactokinase: GAL1 (87908519).
3. alpha-D-Galactose 1-phosphate + UDP-glucose <=> UDP-alpha-D-galactose + D-Glucose 1-phosphate. UDP-glucose + alpha-D-Galactose 1-phosphate <=> D-Glucose 1-phosphate + UDP-alpha-D-galactose (R00955, EC 2.7.7.12). Catalysed by UDPglucose--hexose-1-phosphate uridylyltransferase: GAL7 (87912250).
4. UDP-alpha-D-galactose <=> UDP-glucose. UDP-glucose <=> UDP-alpha-D-galactose (R00291, EC 5.1.3.2). Catalysed by UDP-glucose 4-epimerase: GAL10 (87906665), QC762_402210 (87909578).

[Further reactions]
* UDP-alpha-D-galactose <=> UDP-alpha-D-galactofuranose (R00505, EC 5.4.99.9). Catalysed by UDP-galactopyranose mutase: QC762_308490 (87909050).
* D-Tagatose 6-phosphate <=> D-Tagatose 1,6-bisphosphate. D-Tagatose 6-phosphate + ATP <=> D-Tagatose 1,6-bisphosphate + ADP (R03236, EC 2.7.1.11). Catalysed by 6-phosphofructokinase 1: PFK1 (87905819).
* D-Tagatose 6-phosphate <=> D-Tagatose 1,6-bisphosphate. CTP + D-Tagatose 6-phosphate <=> CDP + D-Tagatose 1,6-bisphosphate (R03237, EC 2.7.1.11). Catalysed by 6-phosphofructokinase 1: PFK1.
* D-Tagatose 6-phosphate <=> D-Tagatose 1,6-bisphosphate. UTP + D-Tagatose 6-phosphate <=> UDP + D-Tagatose 1,6-bisphosphate (R03238, EC 2.7.1.11). Catalysed by 6-phosphofructokinase 1: PFK1.
* D-Tagatose 6-phosphate <=> D-Tagatose 1,6-bisphosphate. ITP + D-Tagatose 6-phosphate <=> IDP + D-Tagatose 1,6-bisphosphate (R03239, EC 2.7.1.11). Catalysed by 6-phosphofructokinase 1: PFK1.
* D-Galactose => D-Galactonate. D-Galactose + Oxygen + H2O <=> D-Galactonate + Hydrogen peroxide (R01098, EC 1.1.3.9). Catalysed by galactose oxidase: QC762_118310 (87906172).
* Lactose => alpha-D-Glucose + D-Galactose. Lactose + H2O <=> alpha-D-Glucose + D-Galactose (R01678, EC 3.2.1.23). Catalysed by beta-galactosidase: LAC4 (87904813), QC762_302620 (87908456), QC762_407810 (87910149).
* alpha-D-Glucose <=> alpha-D-Glucose 6-phosphate. ATP + alpha-D-Glucose <=> ADP + alpha-D-Glucose 6-phosphate (R01786, EC 2.7.1.1). Catalysed by hexokinase: hxk1 (87904983), GLK1 (87905838), NAG5 (87910232).
* Galactan => D-Galactose. Galactan + H2O <=> D-Galactose + Galactan (R01105, EC 3.2.1.23). Catalysed by beta-galactosidase: LAC4, QC762_302620, QC762_407810.
* alpha-D-Galactosyl-(1->3)-1D-myo-inositol <=> D-Galactose + myo-Inositol. alpha-D-Galactosyl-(1->3)-1D-myo-inositol + H2O <=> myo-Inositol + D-Galactose (R01194, EC 3.2.1.22). Catalysed by alpha-galactosidase: QC762_506680 (87910996), QC762_607390 (87912335).
* Raffinose => Sucrose. Raffinose + H2O <=> D-Galactose + Sucrose (R01103, EC 3.2.1.22). Catalysed by alpha-galactosidase: QC762_506680, QC762_607390.
* Sucrose => D-Glucose + D-Fructose. Sucrose + H2O <=> D-Fructose + D-Glucose (R00801, EC 3.2.1.20). Catalysed by alpha-glucosidase: QC762_106640 (87904968), QC762_116140 (87905939), QC762_200060 (87906795), QC762_501420 (87910472).
* Melibiose => D-Galactose + D-Glucose. Melibiose + H2O <=> D-Galactose + D-Glucose (R01101, EC 3.2.1.22). Catalysed by alpha-galactosidase: QC762_506680, QC762_607390.
* Stachyose => D-Galactose + Raffinose. Stachyose + H2O <=> Raffinose + D-Galactose (R03634, EC 3.2.1.22). Catalysed by alpha-galactosidase: QC762_506680, QC762_607390.
* D-Gal alpha 1->6D-Gal alpha 1->6D-Glucose => Melibiose + D-Galactose. D-Gal alpha 1->6D-Gal alpha 1->6D-Glucose + H2O <=> D-Galactose + Melibiose (R05549, EC 3.2.1.22). Catalysed by alpha-galactosidase: QC762_506680, QC762_607390.
* D-Glucose 1-phosphate <=> alpha-D-Glucose 6-phosphate (R00959, EC 5.4.2.2). Catalysed by phosphoglucomutase: PGM2 (87905751).
* 3-beta-D-Galactosyl-sn-glycerol <=> Glycerol + D-Galactose. 3-beta-D-Galactosyl-sn-glycerol + H2O <=> D-Galactose + Glycerol (R01104, EC 3.2.1.22). Catalysed by alpha-galactosidase: QC762_506680, QC762_607390.
* Epimelibiose <=> D-Mannose + D-Galactose. Epimelibiose + H2O <=> D-Mannose + D-Galactose (R01329, EC 3.2.1.22). Catalysed by alpha-galactosidase: QC762_506680, QC762_607390.
* Melibiitol <=> D-Sorbitol + D-Galactose. Melibiitol + H2O <=> D-Sorbitol + D-Galactose (R02926, EC 3.2.1.22). Catalysed by alpha-galactosidase: QC762_506680, QC762_607390.

This pathway is Galactose metabolism - Podospora pseudocomata.
KEGG pathway ppsd00052
Class: Metabolism > Carbohydrate metabolism

[Modules complete in this genome]
* Galactose degradation, Leloir pathway, galactose => alpha-D-glucose-1P (M00632)
* UDP-Gal biosynthesis, Gal => UDP-Gal (M00554)
* UDP-Galf biosynthesis, UDP-Glc => UDP-Galf (M01004)
